Terpenoid backbone biosynthesis in unclassified ML615J-28 Tenericutes (metagenomic species pangenome msp_1999)
Subsystem of Gut microbiome atlas model msp_1999, a genome-scale metabolic model of unclassified ML615J-28 Tenericutes (metagenomic species pangenome msp_1999). It holds 17 reactions.
The model file names no subsystems; reactions are grouped by the subsystem or pathway that their identifiers have in BiGG, VMH, KEGG or MetaCyc, so a group may be only a fragment of its pathway.

- 2 NAD + CoA + Mevalonic acid <-> 2 NADH + 2 H+ + HMG-CoA in the cytosol. (R)-Mevalonate:NAD+ oxidoreductase (CoA-acetylating) (EC 1.1.1.88), no gene assigned.
- ATP + Mevalonic acid -> ADP + 5-phosphomevalonate in the cytosol. ATP:(R)-mevalonate 5-phosphotransferase (EC 2.7.1.36), no gene assigned.
- ATP + 5-phosphomevalonate <-> ADP + 5-diphosphomevalonate in the cytosol. ATP:(R)-5-phosphomevalonate phosphotransferase (EC 2.7.4.2), no gene assigned.
- ATP + 5-diphosphomevalonate -> ADP + Phosphate + CO2 + Isopentenyldiphosphate in the cytosol. ATP:(R)-5-diphosphomevalonate carboxy-lyase (dehydrating) (EC 4.1.1.33), no gene assigned.
- Isopentenyldiphosphate <-> DMAPP in the cytosol. Isopentenyl-diphosphate delta3-delta2-isomerase (EC 5.3.3.2), no gene assigned.
- Isopentenyldiphosphate + DMAPP -> PPi + Geranyldiphosphate in the cytosol. Dimethylallyl-diphosphate:isopentenyl-diphosphate (EC 2.5.1.1, 2.5.1.10, 2.5.1.29), no gene assigned.
- Isopentenyldiphosphate + Geranyldiphosphate -> PPi + Farnesyldiphosphate in the cytosol. Geranyl-diphosphate:isopentenyl-diphosphate geranyltrans-transferase (EC 2.5.1.1, 2.5.1.10, 2.5.1.29), no gene assigned.
- Isopentenyldiphosphate + Farnesyldiphosphate -> PPi + Geranylgeranyl diphosphate in the cytosol. trans,trans-Farnesyl-diphosphate:isopentenyl-diphosphate (EC 2.5.1.29), no gene assigned.
- 7 Isopentenyldiphosphate + Farnesyldiphosphate -> 7 PPi + all trans Decaprenyl diphosphate in the cytosol. decaprenyl synthase (EC 2.5.1.91), no gene assigned.
- 7 Isopentenyldiphosphate + trans,trans,cis-Geranylgeranyl diphosphate -> 7 PPi + Bactoprenyl diphosphate in the cytosol. di-trans,poly-cis-Decaprenyl-diphosphate:isopentenyl-diphosphate (EC 2.5.1.31), no gene assigned.
- CTP + 2-C-methyl-D-erythritol4-phosphate <-> PPi + 4--cytidine5-diphospho-2-C-methyl-D-erythritol in the cytosol. CTP: 2-C-Methyl-D-erythritol 4-phosphate cytidylyltransferase (EC 2.7.7.60), no gene assigned.
- ATP + 4--cytidine5-diphospho-2-C-methyl-D-erythritol <-> ADP + 2-phospho-4--cytidine5-diphospho-2-C-methyl-D-erythritol in the cytosol. ATP: 4-(Cytidine 5'-diphospho)-2-C-methyl-D-erythritol (EC 2.7.1.148), no gene assigned.
- CMP + 2-C-methyl-D-erythritol2-4-cyclodiphosphate -> 2-phospho-4--cytidine5-diphospho-2-C-methyl-D-erythritol in the cytosol. 2-Phospho-4-(cytidine 5'-diphospho)-2-C-methyl-D-erythritol (EC 4.6.1.12), no gene assigned.
- NADP + 2-C-methyl-D-erythritol4-phosphate <-> NADPH + H+ + 1-deoxy-D-xylulose5-phosphate in the cytosol. 1-Deoxy-D-xylulose-5-phosphate isomeroreductase (EC 1.1.1.267), no gene assigned.
- 2-C-methyl-D-erythritol2-4-cyclodiphosphate + 2 Reducedferredoxin <-> H2O + 1-Hydroxy-2-methyl-2-butenyl 4-diphosphate + 2 Oxidizedferredoxin in the cytosol. (E)-4-hydroxy-3-methylbut-2-en-1-yl-diphosphate:oxidized ferredoxinoxidoreductase (hydrating) (EC 1.17.7.1), no gene assigned.
- NADPH + H+ + 1-Hydroxy-2-methyl-2-butenyl 4-diphosphate -> H2O + NADP + Isopentenyldiphosphate in the cytosol. isopentenyl-diphosphate:NAD(P)+ oxidoreductase (EC 1.17.1.2), no gene assigned.
- NADH + H+ + 1-Hydroxy-2-methyl-2-butenyl 4-diphosphate -> H2O + NAD + DMAPP in the cytosol. 1-hydroxy-2-methyl-2-(E)-butenyl 4-diphosphate reductase (dmpp) (EC 1.17.1.2), no gene assigned.